AGORA2 Collinsella aerofaciens ERR1204034, a genome-scale metabolic model of Collinsella aerofaciens ERR1204034: subsystems with one or two reactions

Fatty acid oxidation
1. Acetyl Coenzyme A Acp Transacylase, EC 2.3.1.38
   acyl carrier protein + Acetyl-CoA <-> Acetyl-ACP + Coenzyme A  (cytosol)
   Genes: ERR1204034.contigs.RAST.CDS.1623 and ERR1204034.contigs.RAST.CDS.1618
2. Malonyl Coenzyme A-Acp Transacylase, EC 2.3.1.85
   acyl carrier protein + Malonyl-CoA <-> Coenzyme A + Malonyl-[acyl-carrier protein]  (cytosol)
   Genes: ERR1204034.contigs.RAST.CDS.1620

Biotin metabolism
1. biotin-carboxyl-carrier-protein:carbon-dioxide ligase (ADP-forming)
   Holocarboxylase (biotin covalent bound to Lys residue of apoC) + ATP + Bicarbonate -> ADP + Carboxybiotin-carboxyl-carrier protein + proton + hydrogenphosphate  (cytosol)
   Genes: ERR1204034.contigs.RAST.CDS.1617 and unknown genes and ERR1204034.contigs.RAST.CDS.1615

Benzoate degradation
1. 4-carboxymuconolactone decarboxylase, EC 4.1.1.44
   2-Carboxy-2,5-dihydro-5-oxofuran-2-acetate + proton -> 5-Oxo-4,5-dihydrofuran-2-acetate + Carbon dioxide  (cytosol)
   Genes: ERR1204034.contigs.RAST.CDS.1137 or ERR1204034.contigs.RAST.CDS.1138

Nucleotide sugar metabolism
1. Glucose-1-Phosphate Thymidylyltransferase, EC 2.7.7.24
   dTTP + D-Glucose 1-phosphate + proton -> dTDP-glucose(2-) + Diphosphate  (cytosol)
   Genes: ERR1204034.contigs.RAST.CDS.987
2. DTDPglucose 4, 6-Dehydratase, EC 4.2.1.46
   dTDP-glucose(2-) -> dTDP-4-dehydro-6-deoxy-alpha-D-glucose(2-) + Water  (cytosol)
   Genes: ERR1204034.contigs.RAST.CDS.984

tRNA Charging
1. glutamyl-tRNA reductase, EC 1.2.1.70
   L-Glutamyl-tRNA(Glu) + proton + Nicotinamide adenine dinucleotide phosphate - reduced -> L-Glutamate 1-semialdehyde + Nicotinamide adenine dinucleotide phosphate + tRNA (Glu)  (cytosol)
2. Glutamyl-tRNA synthetase, EC 6.1.1.17
   ATP + L-glutamate + tRNA (Glu) -> AMP + L-Glutamyl-tRNA(Glu) + Diphosphate  (cytosol)
   Genes: ERR1204034.contigs.RAST.CDS.120

Tetrahydrobiopterin metabolism
1. GTP Cyclohydrolase I, EC 3.5.4.16
   GTP + Water -> 7,8-dihydroneopterin 3-triphosphate(4-) + Formate + proton  (cytosol)
   Genes: ERR1204034.contigs.RAST.CDS.533

Miscellaneous
1. Carboxylic Acid Dissociation, EC 4.2.1.1
   Carbon dioxide + Water <-> proton + Bicarbonate  (cytosol)

Plant polysaccharide degradation
1. Inulin degradation by beta-2->1-fructanase
   29 Water + Chicory inulin -> 29 D-Fructose + D-glucose  (cytosol)
2. raffinose hydrolyzing enzyme, EC 3.2.1.26
   Water + Raffinose -> D-Fructose + Melibiose  (cytosol)
   Genes: ERR1204034.contigs.RAST.CDS.361 or ERR1204034.contigs.RAST.CDS.1101 or ERR1204034.contigs.RAST.CDS.359

Oxidative phosphorylation
1. Inorganic Diphosphatase, EC 3.6.1.1
   Water + Diphosphate -> proton + 2 hydrogenphosphate  (cytosol)
   Genes: ERR1204034.contigs.RAST.CDS.220

Selenoamino acid metabolism
1. Selenophosphate Synthase, EC 2.7.9.3
   ATP + Water + Selenide -> AMP + hydrogenphosphate + Selenophosphate  (cytosol)
   Genes: ERR1204034.contigs.RAST.CDS.468

Lipopolysaccharide biosynthesis
1. dTDP-4-dehydrorhamnose reductase, reversible, EC 1.1.1.133
   dTDP-4-dehydro-6-deoxy-L-mannose(2-) + proton + Nicotinamide adenine dinucleotide phosphate - reduced <-> dTDP-L-rhamnose + Nicotinamide adenine dinucleotide phosphate  (cytosol)
   Genes: ERR1204034.contigs.RAST.CDS.983

ROS detoxification
1. hydrogen peroxide reductase (thioredoxin), EC 1.11.1.7
   Hydrogen peroxide + Reduced thioredoxin -> 2 Water + Oxidized thioredoxin  (cytosol)
   Genes: ERR1204034.contigs.RAST.CDS.1383

Sulfur metabolism
1. Thioredoxin reductase (EC 1.8.1.9)
   proton + Nicotinamide adenine dinucleotide phosphate - reduced + Oxidized thioredoxin <-> Nicotinamide adenine dinucleotide phosphate + Reduced thioredoxin  (cytosol)
   Genes: ERR1204034.contigs.RAST.CDS.871

Unassigned
1. ATP:(R)-Glycerate 3-Phosphotransferase Ec:2.7.1.31
   ATP + D-glycerate -> 3-Phospho-D-glycerate + ADP + proton  (cytosol)
   Genes: ERR1204034.contigs.RAST.CDS.750